UDP-α-D-galactose biosynthesis

Organism: Sorghum bicolor
Source: SorghumBicolorCyc table of 20230103 (computationally predicted pathway/genome database)

Identifier: PWY-7344
Synonyms: UDP-D-galactose biosynthesis
Pathway class: UDP-sugar Biosynthesis
Linked pathways: UDP-α-D-glucose -> UDP-α-D-glucose biosynthesis I
Evidence in the reference record: experimental

Summary (from the reference record of this pathway):
UDP-α-D-galactose is the activated form of D-galactopyranose. While it is often produced as an intermediate of galactose catabolism (see D-galactose degradation I (Leloir pathway)), this nucleotide sugar is also involved in the production of many types of polysaccharides, glycans, and glycoconjugates in both prokaryotes and eukaryotes. In prokaryotes, UDP-α-D-galactose is a common precursor for O-antigens and S-layer polysaccharides (see superpathway of UDP-glucose-derived O-antigen building blocks biosynthesis), protein glycosylation (see for example protein O-glycosylation (bacterial)) and cell wall polymers (see mycolyl-arabinogalactan-peptidoglycan complex biosynthesis). A few examples for eukaryotic polysaccharides whose biosynthesis requires UDP-α-D-galactose include xyloglucans (xyloglucan biosynthesis), glycolipids (galactolipid biosynthesis I), glycosaminoglycans (glycosaminoglycan-protein linkage region biosynthesis), glycoalkaloids (α-solanine/α-chaconine biosynthesis), fagopyritols (A series fagopyritols biosynthesis) and saponins (soybean saponin I biosynthesis).

Reaction steps:
1. UDP-α-D-glucose <=> UDP-α-D-galactose (EC 5.1.3.2; UDPGLUCEPIM-RXN)
   enzyme: UDP-glucose 4-epimerase, encoded by Sobic.007G114500, Sobic.001G372500, Sobic.002G170100, Sobic.002G271200

Genes (4): Sobic.007G114500, Sobic.001G372500, Sobic.002G170100, Sobic.002G271200
